A KEGG organism pathway
Organism: Rhodococcus globerulus (Prokaryotes > Bacteria > Actinomycetota > Rhodococcus)
The steps and any description are KEGG's general ones. This genome's genes are matched to them by orthology.

Reactions:
- Cyclohexanone => epsilon-Caprolactone. Cyclohexanone + Oxygen + NADPH + H+ <=> epsilon-Caprolactone + NADP+ + H2O (R02231, EC 1.14.13.22). Catalysed by cyclohexanone monooxygenase: KYT97_06125.
- epsilon-Caprolactone => 6-Hydroxyhexanoic acid. epsilon-Caprolactone + H2O <=> 6-Hydroxyhexanoic acid (R03751, EC 3.1.1.17, 3.1.1.83). Catalysed by gluconolactonase: KYT97_04215; epsilon-lactone hydrolase: KYT97_23850.
- Adipyl-CoA => 5-Carboxy-2-pentenoyl-CoA. Adipyl-CoA + FAD <=> 5-Carboxy-2-pentenoyl-CoA + FADH2 (R06943, EC 1.3.99.-). Catalysed by acyl-CoA dehydrogenase: KYT97_16105.
- 5-Carboxy-2-pentenoyl-CoA => (3S)-3-Hydroxyadipyl-CoA. 5-Carboxy-2-pentenoyl-CoA + H2O <=> (3S)-3-Hydroxyadipyl-CoA (R06942, EC 4.2.1.17). Catalysed by enoyl-CoA hydratase: KYT97_07045, KYT97_16365, KYT97_26935; 3-hydroxyacyl-CoA dehydrogenase / enoyl-CoA hydratase / 3-hydroxybutyryl-CoA epimerase: KYT97_21565.
- (3S)-3-Hydroxyadipyl-CoA => 3-Oxoadipyl-CoA. (3S)-3-Hydroxyadipyl-CoA + NAD+ <=> 3-Oxoadipyl-CoA + NADH + H+ (R06941, EC 1.1.1.157, 1.1.1.35). Catalysed by 3-hydroxyacyl-CoA dehydrogenase: KYT97_18090; 3-hydroxyacyl-CoA dehydrogenase / enoyl-CoA hydratase / 3-hydroxybutyryl-CoA epimerase: KYT97_21565.
- Cyclohexane => Cyclohexanol. Cyclohexane + Oxygen + NADH + H+ <=> Cyclohexanol + NAD+ + H2O (R06945, EC 1.14.15.3). Catalysed by alkane 1-monooxygenase: KYT97_04920, KYT97_07750, KYT97_25200.

Compounds on the reference map, across all species:
Cyclohexanone; Cyclohexylamine; Cyclohexanol; 2-Hydroxycyclohexan-1-one; N-(6-Aminohexanoyl)-6-aminohexanoate; epsilon-Caprolactone; 3-Oxoadipyl-CoA; 6-Aminohexanoate; Cyclohexylsulfamate; 6-Hydroxyhexan-6-olide; trans-1,2-Cyclohexanediol; 1,8-Diazacyclotetradecane-2,9-dione; Adipate semialdehyde; 6-Hydroxyhexanoic acid; Adipate; Cyclohexane-1,2-dione; epsilon-Caprolactam; Cyclohexane; N-Cyclohexylformamide; Cyclohexyl isocyanide; cis-1,2-Cyclohexanediol; Adipyl-CoA; 5-Carboxy-2-pentenoyl-CoA; (3S)-3-Hydroxyadipyl-CoA; [N-(6-Aminohexanoyl)]n; 6-Aminohexanoate cyclic oligomer

Name of this pathway: Caprolactam degradation - Rhodococcus globerulus
KEGG pathway rgo00930
Class: Metabolism > Xenobiotics biodegradation and metabolism

Related pathways:
- Benzoate degradation
